NAD(+) biosynthesis in Desertihabitans brevis

Class: Cofactor biosynthesis. Proteins placed by automatic annotation (unreviewed entries).

Sub-pathway: iminoaspartate from L-aspartate (oxidase route)
Step 1 of 1: L-aspartate oxidase (EC 1.4.3.16). Genes: nadB (DT076_07685, A0A367YY80)
  L-aspartate + O2 = iminosuccinate + H2O2 [RHEA:25876]

Sub-pathway: nicotinate D-ribonucleotide from nicotinate
Step 1 of 1: nicotinate phosphoribosyltransferase (EC 6.3.4.21). Genes: DT076_04620 (A0A367YYH4)
  5-phospho-alpha-D-ribose 1-diphosphate + nicotinate + ATP + H2O = nicotinate beta-D-ribonucleotide + ADP + phosphate + diphosphate [RHEA:36163]

Sub-pathway: quinolinate from iminoaspartate
Step 1 of 1: quinolinate synthase (EC 2.5.1.72). Genes: nadA (DT076_07690, A0A367YY15)
  iminosuccinate + dihydroxyacetone phosphate = quinolinate + phosphate + 2 H2O + H(+) [RHEA:25888]

Sub-pathway: nicotinate D-ribonucleotide from quinolinate
Step 1 of 1: nicotinate-nucleotide diphosphorylase (carboxylating) (EC 2.4.2.19). Genes: DT076_07680 (A0A367YVS3)
  nicotinate beta-D-ribonucleotide + CO2 + diphosphate = quinolinate + 5-phospho-alpha-D-ribose 1-diphosphate + 2 H(+) [RHEA:12733]

Sub-pathway: deamido-NAD(+) from nicotinate D-ribonucleotide
Step 1 of 1: nicotinate-nucleotide adenylyltransferase (EC 2.7.7.18). Genes: nadD (DT076_18045, A0A367YSX0)
  nicotinate beta-D-ribonucleotide + ATP + H(+) = deamido-NAD(+) + diphosphate [RHEA:22860]

Sub-pathway: NAD(+) from deamido-NAD(+) (L-Gln route)
Step 1 of 1: NAD(+) synthase (glutamine-hydrolyzing) (EC 6.3.5.1). Genes: nadE (DT076_11500, A0A367YUL8)
  deamido-NAD(+) + L-glutamine + ATP + H2O = L-glutamate + AMP + diphosphate + NAD(+) + H(+) [RHEA:24384]
